Menaquinone biosynthesis in Novisyntrophococcus fermenticellae JN500902

Genome GCF_018866245.1 (Clostridia); 4 of 12 orthologous groups present.

- MenH, 2-succinyl-6-hydroxy-2,4-cyclohexadiene-1-carboxylate synthase (COG0596; EC 4.2.99.20): KNL20_RS15805 (WP_230398651.1, 317 aa)
  5-enolpyruvoyl-6-hydroxy-2-succinyl-cyclohex-3-ene-1-carboxylate = (1R,6R)-6-hydroxy-2-succinyl-cyclohexa-2,4-diene-1-carboxylate + pyruvate
- MenE/FadK, O-succinylbenzoic acid-CoA ligase (COG0318; EC 6.2.1.26): KNL20_RS03925 (WP_230399328.1, 530 aa)
  2-succinylbenzoate + ATP + CoA = 2-succinylbenzoyl-CoA + AMP + diphosphate
- MenA, 1,4-dihydroxy-2-naphthoate polyprenyltransferase (COG1575; EC 2.5.1.74): KNL20_RS00845 (WP_230398811.1, 302 aa)
  an all-trans-polyprenyl diphosphate + 1,4-dihydroxy-2-naphthoate + H(+) = a 2-demethylmenaquinol + CO2 + diphosphate
- MtnN, Futalosine hydrolase (COG0775; EC 3.2.2.26): KNL20_RS00650 (WP_230398774.1, 232 aa)
  futalosine + H2O = dehypoxanthine futalosine + hypoxanthine
Not found in this genome: MenF (COG1169), MenD (COG1165), MenC (COG1441), MenB (COG0447), FadM (COG0824), MqnA (COG1427), Add (COG1816), MqnD (COG2107)
